clstn3
Organism: Xenopus tropicalis

Receptors in cell-cell communication lists:
- nrxn1: listed by ConnectomeDB2025; inferred from the human pair; PMID 32434929
- nrxn2: listed by ConnectomeDB2025; inferred from the human pair; PMID 32434929
- nrxn3: listed by ConnectomeDB2025; inferred from the human pair; PMID 32434929